A KEGG organism pathway
Organism: Cronobacter muytjensii (Prokaryotes > Bacteria > Enterobacteria > Cronobacter)
The steps and any description are KEGG's general ones. This genome's genes are matched to them by orthology.

## Reaction sequence 1
Step 1: Malonyl-[acyl-carrier protein] => Malonyl-[acp] methyl ester. S-Adenosyl-L-methionine + Malonyl-[acyl-carrier protein] <=> S-Adenosyl-L-homocysteine + Malonyl-[acp] methyl ester (R09543, EC 2.1.1.197). Catalysed by malonyl-CoA O-methyltransferase: AFK63_12325.
Step 2: Malonyl-[acp] methyl ester => 3-Ketoglutaryl-[acp] methyl ester. Malonyl-[acp] methyl ester + Malonyl-[acyl-carrier protein] <=> 3-Ketoglutaryl-[acp] methyl ester + CO2 + Acyl-carrier protein (R10115, EC 2.3.1.179, 2.3.1.41). Catalysed by 3-oxoacyl-[acyl-carrier-protein] synthase I: AFK63_04425; 3-oxoacyl-[acyl-carrier-protein] synthase II: AFK63_10910.
Step 3: 3-Ketoglutaryl-[acp] methyl ester => 3-Hydroxyglutaryl-[acp] methyl ester. 3-Ketoglutaryl-[acp] methyl ester + NADPH + H+ <=> 3-Hydroxyglutaryl-[acp] methyl ester + NADP+ (R10116, EC 1.1.1.100). Catalysed by 3-oxoacyl-[acyl-carrier protein] reductase: AFK63_05950, AFK63_05955, fabG (AFK63_10920).
Step 4: 3-Hydroxyglutaryl-[acp] methyl ester => Enoylglutaryl-[acp] methyl ester. 3-Hydroxyglutaryl-[acp] methyl ester <=> Enoylglutaryl-[acp] methyl ester + H2O (R10117, EC 4.2.1.59). Catalysed by 3-hydroxyacyl-[acyl-carrier-protein] dehydratase: AFK63_14565.
Step 5: Enoylglutaryl-[acp] methyl ester => Glutaryl-[acp] methyl ester. Enoylglutaryl-[acp] methyl ester + NADPH + H+ <=> Glutaryl-[acp] methyl ester + NADP+ (R10118, EC 1.3.1.10). Catalysed by enoyl-[acyl-carrier protein] reductase I: AFK63_07685.
Step 6: Glutaryl-[acp] methyl ester => 3-Ketopimeloyl-[acp] methyl ester. Glutaryl-[acp] methyl ester + Malonyl-[acyl-carrier protein] <=> 3-Ketopimeloyl-[acp] methyl ester + CO2 + Acyl-carrier protein (R10119, EC 2.3.1.179, 2.3.1.41). Catalysed by 3-oxoacyl-[acyl-carrier-protein] synthase I: AFK63_04425; 3-oxoacyl-[acyl-carrier-protein] synthase II: AFK63_10910.
Step 7: 3-Ketopimeloyl-[acp] methyl ester => 3-Hydroxypimeloyl-[acp] methyl ester. 3-Ketopimeloyl-[acp] methyl ester + NADPH + H+ <=> 3-Hydroxypimeloyl-[acp] methyl ester + NADP+ (R10120, EC 1.1.1.100). Catalysed by 3-oxoacyl-[acyl-carrier protein] reductase: AFK63_05950, AFK63_05955, fabG.
Step 8: 3-Hydroxypimeloyl-[acp] methyl ester => Enoylpimeloyl-[acp] methyl ester. 3-Hydroxypimeloyl-[acp] methyl ester <=> Enoylpimeloyl-[acp] methyl ester + H2O (R10121, EC 4.2.1.59). Catalysed by 3-hydroxyacyl-[acyl-carrier-protein] dehydratase: AFK63_14565.
Step 9: Enoylpimeloyl-[acp] methyl ester => Pimeloyl-[acyl-carrier protein] methyl ester. Enoylpimeloyl-[acp] methyl ester + NADPH + H+ <=> Pimeloyl-[acyl-carrier protein] methyl ester + NADP+ (R10122, EC 1.3.1.10). Catalysed by enoyl-[acyl-carrier protein] reductase I: AFK63_07685.
Step 10: Pimeloyl-[acyl-carrier protein] methyl ester => Pimeloyl-[acyl-carrier protein]. Pimeloyl-[acyl-carrier protein] methyl ester + H2O <=> Pimeloyl-[acyl-carrier protein] + Methanol (R09725, EC 3.1.1.85). Catalysed by pimeloyl-[acyl-carrier protein] methyl ester esterase: AFK63_00025.

## Reaction sequence 2
Step 1: Pimeloyl-[acyl-carrier protein] => 8-Amino-7-oxononanoate. Pimeloyl-[acyl-carrier protein] + L-Alanine <=> 8-Amino-7-oxononanoate + Acyl-carrier protein + CO2 (R10124, EC 2.3.1.47). Catalysed by 8-amino-7-oxononanoate synthase: AFK63_12330.
Step 2: New starting compound: Pimeloyl-CoA => 8-Amino-7-oxononanoate. Pimeloyl-CoA + L-Alanine <=> 8-Amino-7-oxononanoate + CoA + CO2 (R03210, EC 2.3.1.47). Catalysed by 8-amino-7-oxononanoate synthase: AFK63_12330.
Step 3: 8-Amino-7-oxononanoate => 7,8-Diaminononanoate. S-Adenosyl-L-methionine + 8-Amino-7-oxononanoate <=> S-Adenosyl-4-methylthio-2-oxobutanoate + 7,8-Diaminononanoate (R03231, EC 2.6.1.62). Catalysed by adenosylmethionine---8-amino-7-oxononanoate aminotransferase: AFK63_12340.
Step 4: 7,8-Diaminononanoate => Dethiobiotin. ATP + 7,8-Diaminononanoate + CO2 <=> ADP + Orthophosphate + Dethiobiotin (R03182, EC 6.3.3.3). Catalysed by dethiobiotin synthetase: bioD (AFK63_12320).
Step 5: Dethiobiotin => Biotin. Dethiobiotin + Sulfur donor + 2 S-Adenosyl-L-methionine + 2 e- + 2 H+ <=> Biotin + 2 L-Methionine + 2 5'-Deoxyadenosine (R01078, EC 2.8.1.6). Catalysed by biotin synthase: AFK63_12335.

## Further reactions
8-Amino-7-(carboxyamino)nonanoate => Dethiobiotin. 8-Amino-7-(carboxyamino)nonanoate + ATP <=> Dethiobiotin + ADP + Orthophosphate (R12934, EC 6.3.3.3). Catalysed by dethiobiotin synthetase: bioD.
Biotin => Biotinyl-5'-AMP. ATP + Biotin <=> Diphosphate + Biotinyl-5'-AMP (R01074, EC 6.3.4.15). Catalysed by BirA family transcriptional regulator, biotin operon repressor / biotin---[acetyl-CoA-carboxylase] ligase: AFK63_17020.
Biotinyl-5'-AMP => Holo-[carboxylase]. Biotinyl-5'-AMP + Apo-[carboxylase] <=> AMP + Holo-[carboxylase] (R05145, EC 6.3.4.15). Catalysed by BirA family transcriptional regulator, biotin operon repressor / biotin---[acetyl-CoA-carboxylase] ligase: AFK63_17020.
Biotin sulfoxide => Biotin. Biotin sulfoxide + NADPH + H+ <=> Biotin + NADP+ + H2O (R10127, EC 1.-.-.-). Catalysed by biotin/methionine sulfoxide reductase: AFK63_19405.

The pathway described above: Biotin metabolism - Cronobacter muytjensii
KEGG pathway cmw00780
Class: Metabolism > Metabolism of cofactors and vitamins

## Modules complete in this genome
Biotin biosynthesis, pimeloyl-ACP/CoA => biotin (M00123)
Pimeloyl-ACP biosynthesis, BioC-BioH pathway, malonyl-ACP => pimeloyl-ACP (M00572)
